Succinyl-CoA degradation in Molossus molossus

Class: Ketone metabolism. Proteins placed by automatic annotation (unreviewed entries).

Sub-pathway: acetoacetyl-CoA from succinyl-CoA
Step 1 of 1: 3-oxoacid CoA-transferase (EC 2.8.3.5). Genes: HJG59_013715 (A0A7J8J1F4)
  a 3-oxo acid + succinyl-CoA = a 3-oxoacyl-CoA + succinate [RHEA:24564]
Step 1 of 1: 3-oxoacid CoA-transferase (EC 2.8.3.5). Genes: HJG59_013715 (A0A7J8J0T3)
  a 3-oxo acid + succinyl-CoA = a 3-oxoacyl-CoA + succinate [RHEA:24564]
  acetoacetate + succinyl-CoA = acetoacetyl-CoA + succinate [RHEA:25480]

Not placed at a step:
Other members. Genes: HJG59_013715 (A0A7J8J0T6)
